L-cysteine biosynthesis in Myotis myotis

Class: Amino-acid biosynthesis. Proteins placed by automatic annotation (unreviewed entries).

Sub-pathway: L-cysteine from L-homocysteine and L-serine
Step 2 of 2: cystathionine gamma-lyase (EC 4.4.1.1); homocysteine desulfhydrase (EC 4.4.1.2). Genes: mMyoMyo1_003448 (A0A7J7ZU80)
  L,L-cystathionine + H2O = 2-oxobutanoate + L-cysteine + NH4(+) [RHEA:14005]
  L-homoserine = 2-oxobutanoate + NH4(+) [RHEA:24923]
  L-homocysteine + H2O = 2-oxobutanoate + hydrogen sulfide + NH4(+) + H(+) [RHEA:14501]
  L-cysteine + H2O = hydrogen sulfide + pyruvate + NH4(+) + H(+) [RHEA:24931]
  L-selenocystathionine + H2O = L-selenocysteine + 2-oxobutanoate + NH4(+) [RHEA:31151]
Step 2 of 2: cystathionine gamma-lyase (EC 4.4.1.1); homocysteine desulfhydrase (EC 4.4.1.2). Genes: mMyoMyo1_003448 (A0A7J7ZTP5)
  L,L-cystathionine + H2O = 2-oxobutanoate + L-cysteine + NH4(+) [RHEA:14005]
  L-homoserine = 2-oxobutanoate + NH4(+) [RHEA:24923]
  L-cysteine + H2O = hydrogen sulfide + pyruvate + NH4(+) + H(+) [RHEA:24931]
  L-homocysteine + H2O = 2-oxobutanoate + hydrogen sulfide + NH4(+) + H(+) [RHEA:14501]
  L-selenocystathionine + H2O = L-selenocysteine + 2-oxobutanoate + NH4(+) [RHEA:31151]
